Alpha-ribazole biosynthesis in Methyloceanibacter caenitepidi

Class: Nucleoside biosynthesis. Proteins placed by automatic annotation (unreviewed entries).

Sub-pathway: alpha-ribazole from 5,6-dimethylbenzimidazole
Step 1 of 2: nicotinate-nucleotide--dimethylbenzimidazole phosphoribosyltransferase (EC 2.4.2.21). Genes: cobT (GL4_0395, A0A0A8JYL3)
  5,6-dimethylbenzimidazole + nicotinate beta-D-ribonucleotide = alpha-ribazole 5'-phosphate + nicotinate + H(+) [RHEA:11196]
